DTDP-L-rhamnose biosynthesis in Candidatus Brocadia fulgida

Class: Carbohydrate biosynthesis. Proteins placed by automatic annotation (unreviewed entries).

Member: dTDP-4-dehydrorhamnose 3,5-epimerase (EC 5.1.3.13). Genes: BROFUL_00601 (A0A0M2UX79)
  dTDP-4-dehydro-6-deoxy-alpha-D-glucose = dTDP-4-dehydro-beta-L-rhamnose [RHEA:16969]
Member: dTDP-4-dehydrorhamnose reductase (EC 1.1.1.133). Genes: BROFUL_03238 (A0A0M2UQA4), BROFUL_01076 (A0A0M2UZ41)
  dTDP-beta-L-rhamnose + NADP(+) = dTDP-4-dehydro-beta-L-rhamnose + NADPH + H(+) [RHEA:21796]
